# Cell cycle organisation > cytokinesis > phragmoplast microtubule organization > microtubule-associated protein (MAP65-3)

Organism: Lotus japonicus
Source: MapMan bin assignment (PLAZA 5.0)

Genes assigned to this bin (2):
- Lj2g0021783
- Lj5g0027503

Identifier: 13.4.3.5
Parent bin: Cell cycle organisation > cytokinesis > phragmoplast microtubule organization
